Ether lipid metabolism - Camelus ferus (Wild Bactrian camel)
KEGG pathway cfr00565
Organism: Camelus ferus (Wild Bactrian camel) (Eukaryotes > Animals > Mammals > Artiodactyla)
Genes are placed on KEGG's reference pathway by orthology. The organism may not use every step.
Class: Metabolism > Lipid metabolism

[Sulfoglycolipids biosynthesis, ceramide/1-alkyl-2-acylglycerol => sulfatide/seminolipid (module M00067, complete in this genome)]
(1) N-Acylsphingosine => Galactosylceramide. UDP-alpha-D-galactose + N-Acylsphingosine <=> UDP + Galactosylceramide (R01500, EC 2.4.1.47). Catalysed by ceramide galactosyltransferase: UGT8 (102522568).
(2) Galactosylceramide => Sulfatide. 3'-Phosphoadenylyl sulfate + Galactosylceramide <=> Adenosine 3',5'-bisphosphate + Sulfatide (R04017, EC 2.8.2.11). Catalysed by galactosylceramide sulfotransferase: GAL3ST1 (102519648).
(3) New starting compound: 1-Alkyl-2-acylglycerol => Galactosyl-1-alkyl-2-acylglycerol. 1-Alkyl-2-acylglycerol + UDP-alpha-D-galactose <=> Galactosyl-1-alkyl-2-acylglycerol + UDP (R10804, EC 2.4.1.47). Catalysed by ceramide galactosyltransferase: UGT8.
(4) Galactosyl-1-alkyl-2-acylglycerol => Seminolipid. 3'-Phosphoadenylyl sulfate + Galactosyl-1-alkyl-2-acylglycerol <=> Adenosine 3',5'-bisphosphate + Seminolipid (R10805, EC 2.8.2.11). Catalysed by galactosylceramide sulfotransferase: GAL3ST1.

[Further reactions]
1-(1-Alkenyl)-sn-glycero-3-phosphocholine => sn-Glycero-3-phosphocholine. 1-(1-Alkenyl)-sn-glycero-3-phosphocholine + H2O <=> Aldehyde + sn-Glycero-3-phosphocholine (R02745, EC 3.3.2.2). Catalysed by alkenylglycerophosphocholine hydrolase: TMEM86A (102509740), TMEM86B (102512804).
sn-Glycero-3-phosphoethanolamine => 1-(1-Alkenyl)-sn-glycero-3-phosphoethanolamine. 1-(1-Alkenyl)-sn-glycero-3-phosphoethanolamine + H2O <=> Aldehyde + sn-Glycero-3-phosphoethanolamine (R03415, EC 3.3.2.2). Catalysed by alkenylglycerophosphocholine hydrolase: TMEM86A, TMEM86B.
1-(1-Alkenyl)-sn-glycero-3-phosphoethanolamine => O-1-Alk-1-enyl-2-acyl-sn-glycero-3-phosphoethanolamine. Acyl-CoA + 1-(1-Alkenyl)-sn-glycero-3-phosphoethanolamine <=> CoA + O-1-Alk-1-enyl-2-acyl-sn-glycero-3-phosphoethanolamine (R04413, EC 2.3.1.121). Catalysed by lysophospholipid acyltransferase: LPCAT4 (102507320).
O-1-Alk-1-enyl-2-acyl-sn-glycero-3-phosphoethanolamine => 1-(1-Alkenyl)-sn-glycero-3-phosphoethanolamine. O-1-Alk-1-enyl-2-acyl-sn-glycero-3-phosphoethanolamine + H2O <=> 1-(1-Alkenyl)-sn-glycero-3-phosphoethanolamine + Carboxylate (R07379, EC 3.1.1.4). Catalysed by secretory phospholipase A2: PLA2G12B (102506872), PLA2G2E (102508872), PLA2G2A (102509111), 102513958, PLA2G1B (102517343), PLA2G5 (102520380), PLA2G2D (102520622), PLA2G2F (102520853), PLA2G2C (102521097), PLA2G3 (102521660), PLA2G12A (102523015); phospholipase B1, membrane-associated: PLB1 (102503939); cytosolic phospholipase A2: PLA2G4D (102507142), PLA2G4A (102509341), 102516599, PLA2G4E (102517096), PLA2G4F (102517351); calcium-independent phospholipase A2: PLA2G6 (102514758); HRAS-like suppressor 3: PLAAT3 (102524487).
1-(1-Alkenyl)-sn-glycero-3-phosphoethanolamine => 1-(1-Alkenyl)-sn-glycerol. 1-(1-Alkenyl)-sn-glycero-3-phosphoethanolamine + H2O <=> 1-(1-Alkenyl)-sn-glycerol + Ethanolamine phosphate (R07380, EC 3.1.4.-). Catalysed by ectonucleotide pyrophosphatase/phosphodiesterase family member 6: ENPP6 (102523087).
1-(1-Alkenyl)-sn-glycero-3-phosphoethanolamine => 1-(1-Alkenyl)-sn-glycero-3-phosphate. 1-(1-Alkenyl)-sn-glycero-3-phosphoethanolamine + H2O <=> 1-(1-Alkenyl)-sn-glycero-3-phosphate + Ethanolamine (R07388, EC 3.1.4.39). Catalysed by ectonucleotide pyrophosphatase/phosphodiesterase family member 2: ENPP2 (102509680); lysophospholipase D: GDPD1 (102514065), GDPD3 (102521901).
O-1-Alk-1-enyl-2-acyl-sn-glycero-3-phosphoethanolamine <=> 1-Alkenyl-2-acylglycerol. O-1-Alk-1-enyl-2-acyl-sn-glycero-3-phosphoethanolamine + CMP <=> 1-Alkenyl-2-acylglycerol + CDP-ethanolamine (R07384, EC 2.7.8.1). Catalysed by ethanolaminephosphotransferase: SELENOI (102507903); choline/ethanolamine phosphotransferase: CEPT1 (102513980).
O-1-Alk-1-enyl-2-acyl-sn-glycero-3-phosphoethanolamine => 2-Acyl-1-(1-alkenyl)-sn-glycero-3-phosphate. O-1-Alk-1-enyl-2-acyl-sn-glycero-3-phosphoethanolamine + H2O <=> 2-Acyl-1-(1-alkenyl)-sn-glycero-3-phosphate + Ethanolamine (R07385, EC 3.1.4.4). Catalysed by phospholipase D1/2: PLD1 (102505040), PLD2 (102520901); phospholipase D3/4: PLD4 (102513519), PLD3 (102523987).
1-Alkyl-2-acetyl-sn-glycerol => 2-Acetyl-1-alkyl-sn-glycero-3-phosphocholine. CDP-choline + 1-Alkyl-2-acetyl-sn-glycerol <=> CMP + 2-Acetyl-1-alkyl-sn-glycero-3-phosphocholine (R04321, EC 2.7.8.2). Catalysed by diacylglycerol cholinephosphotransferase: CHPT1 (102508627); choline/ethanolamine phosphotransferase: CEPT1.
2-Acetyl-1-alkyl-sn-glycero-3-phosphocholine => 1-Organyl-2-lyso-sn-glycero-3-phosphocholine. 2-Acetyl-1-alkyl-sn-glycero-3-phosphocholine + H2O <=> 1-Organyl-2-lyso-sn-glycero-3-phosphocholine + Acetate (R04452, EC 3.1.1.47). Catalysed by platelet-activating factor acetylhydrolase: PLA2G7 (102520315), PAFAH2 (102522072); platelet-activating factor acetylhydrolase IB subunit alpha: PAFAH1B1 (102517788); platelet-activating factor acetylhydrolase IB subunit beta/gamma: PAFAH1B3 (102519434), PAFAH1B2 (102522597).
1-Organyl-2-lyso-sn-glycero-3-phosphocholine => 2-Acetyl-1-alkyl-sn-glycero-3-phosphocholine. Acetyl-CoA + 1-Organyl-2-lyso-sn-glycero-3-phosphocholine <=> CoA + 2-Acetyl-1-alkyl-sn-glycero-3-phosphocholine (R03437, EC 2.3.1.67). Catalysed by lysophosphatidylcholine acyltransferase / lyso-PAF acetyltransferase: LPCAT1 (102509280), LPCAT2 (102510009), 102522183; lysophospholipid acyltransferase: LPCAT4.
1-Organyl-2-lyso-sn-glycero-3-phosphocholine => 1-Radyl-2-acyl-sn-glycero-3-phosphocholine. Acyl-CoA + 1-Organyl-2-lyso-sn-glycero-3-phosphocholine <=> CoA + 1-Radyl-2-acyl-sn-glycero-3-phosphocholine (R03438, EC 2.3.1.23). Catalysed by lysophosphatidylcholine acyltransferase / lyso-PAF acetyltransferase: LPCAT1, LPCAT2, 102522183.
1-Radyl-2-acyl-sn-glycero-3-phosphocholine => 1-Organyl-2-lyso-sn-glycero-3-phosphocholine. 1-Radyl-2-acyl-sn-glycero-3-phosphocholine + H2O <=> 1-Organyl-2-lyso-sn-glycero-3-phosphocholine + Carboxylate (R07387, EC 3.1.1.4). Catalysed by secretory phospholipase A2: PLA2G12B, PLA2G2E, PLA2G2A, 102513958, PLA2G1B, PLA2G5, PLA2G2D, PLA2G2F, PLA2G2C, PLA2G3, PLA2G12A; phospholipase B1, membrane-associated: PLB1; cytosolic phospholipase A2: PLA2G4D, PLA2G4A, 102516599, PLA2G4E, PLA2G4F; calcium-independent phospholipase A2: PLA2G6; HRAS-like suppressor 3: PLAAT3.
2-Acyl-1-alkyl-sn-glycero-3-phosphate => 1-Alkyl-2-acylglycerol. 2-Acyl-1-alkyl-sn-glycero-3-phosphate + H2O <=> 1-Alkyl-2-acylglycerol + Orthophosphate (R04162, EC 3.1.3.4). Catalysed by phospholipid phosphatase: PLPP1 (102507880), PLPP3 (102510542), PLPP2 (102517507).
1-Alkyl-2-acylglycerol => 1-Alkyl-2-acylglycerophosphoethanolamine. CDP-ethanolamine + 1-Alkyl-2-acylglycerol <=> CMP + 1-Alkyl-2-acylglycerophosphoethanolamine (R06364, EC 2.7.8.1). Catalysed by ethanolaminephosphotransferase: SELENOI; choline/ethanolamine phosphotransferase: CEPT1.
1-Alkyl-2-acylglycerophosphoethanolamine => O-1-Alk-1-enyl-2-acyl-sn-glycero-3-phosphoethanolamine. 1-Alkyl-2-acylglycerophosphoethanolamine + 2 Ferrocytochrome b5 + Oxygen + 2 H+ <=> O-1-Alk-1-enyl-2-acyl-sn-glycero-3-phosphoethanolamine + 2 Ferricytochrome b5 + 2 H2O (R04571, EC 1.14.19.77). Catalysed by plasmanylethanolamine desaturase: 102516656.
1-Alkyl-2-acylglycerol => 1-Radyl-2-acyl-sn-glycero-3-phosphocholine. 1-Alkyl-2-acylglycerol + CDP-choline <=> 1-Radyl-2-acyl-sn-glycero-3-phosphocholine + CMP (R07389, EC 2.7.8.2). Catalysed by diacylglycerol cholinephosphotransferase: CHPT1; choline/ethanolamine phosphotransferase: CEPT1.
Acylglycerone phosphate => O-Alkylglycerone phosphate. Acylglycerone phosphate + Long-chain alcohol <=> O-Alkylglycerone phosphate + Long-chain acid anion (R04311, EC 2.5.1.26). Catalysed by alkyldihydroxyacetonephosphate synthase: AGPS (102507465).

[Modules complete in this genome]
Sulfoglycolipids biosynthesis, ceramide/1-alkyl-2-acylglycerol => sulfatide/seminolipid (M00067)
